Mycolic acid biosynthesis in Tessaracoccus oleiagri

Class: Lipid metabolism. Proteins placed by automatic annotation (unreviewed entries).

Member: enoyl-[acyl-carrier-protein] reductase (NADH) (EC 1.3.1.9). Genes: SAMN04488242_2193 (A0A1G9LN13)
  a 2,3-saturated acyl-[ACP] + NAD(+) = a (2E)-enoyl-[ACP] + NADH + H(+) [RHEA:10240]
